Plant reproduction > gametogenesis > male gametophyt > regulatory protein (DUO3)
Spirodela polyrhiza, MapMan bin assignment (MapMan store resource 545)

Identifier: 28.2.2.3
Parent bin: Plant reproduction > gametogenesis > male gametophyt

Genes assigned to this bin (1):
- spipo3g0072700
